Organism: Homo sapiens
Evidence: text mining, prediction, high-throughput screens or automatic expansion of pathway diagrams; not curated as such by hand

Text-mined or predicted regulation:
1. Transcription factors without a cited paper, each regulates transcription of [this gene product]: E2F4, FOXA1, STAT1 [PAZAR, DoRothEA confidence D]

Intercellular roles and location: transmembrane

Target: LANCL3
Identifier: Q6ZV70
Protein name: LanC-like protein 3